Glyoxylate cycle in Prauserella sediminis

Class: Carbohydrate metabolism. Proteins placed by automatic annotation (unreviewed entries).

Sub-pathway: (S)-malate from isocitrate
Step 2 of 2: malate synthase (EC 2.3.3.9). Genes: FB384_000336 (A0A839XBT2), FB384_004817 (A0A839XXQ8)
  glyoxylate + acetyl-CoA + H2O = (S)-malate + CoA + H(+) [RHEA:18181]
